2692236.3 (emmamglass/ProbioticsAndWomensHealth): Cysteine and methionine metabolism
Organism: Thalassovita mangrovi
22 reactions and 38 genes.
The model file names no subsystems; reactions are grouped by the subsystem or pathway that their identifiers have in BiGG, VMH, KEGG or MetaCyc, so a group may be only a fragment of its pathway.
The model names genes by KEGG entries, such as tgl:HFZ77_13665. These are probably homologs, not this organism's own genes.

1. L-Cystine L-Cysteine-Lyase (Deaminating) (rxn01735_c), EC 4.4.1.1, 4.4.1.8
   L-Cystine + H2O <=> Thiocysteine + NH3 + Pyruvate  (cytosol)
   Genes: tgl:HFZ77_13665

2. 3-Mercaptopyruvate:cyanide sulfurtransferase (rxn02229_c), EC 2.8.1.2
   Sulfite + Mercaptopyruvate <=> Pyruvate + H2S2O3  (cytosol)
   Genes: tgl:HFZ77_10390 or tgl:HFZ77_18220 or atu:Atu1215

3. Beta-cystathionase (rxn30634_c), EC 4.4.1.8
   (2R)-2-azaniumyl-4-{[(2R)-2-azaniumyl-2-carboxylatoethyl]sulfanyl}butanoate + H2O => Homocysteine + NH3 + Pyruvate  (cytosol)
   Genes: tgl:HFZ77_13665

4. S-Adenosyl-L-methionine:L-homocysteine S-methyltransferase (rxn00452_c), EC 2.1.1.10
   S-Adenosyl-L-methionine + Homocysteine => S-Adenosyl-homocysteine + L-Methionine + H+  (cytosol)
   Genes: ret:RHE_PC00163

5. DNA (cytosine-5-)-methyltransferase (rxn35283_c), EC 2.1.1.37
   S-Adenosyl-L-methionine + DNA cytosine <=> S-Adenosyl-homocysteine + DNA 5-methylcytosine + H+  (cytosol)
   Genes: gle:CJD39_08640 or ank:AnaeK_3948 or boo:E2K80_12385 or amij:EQM06_00700

6. ADENOSYLHOMOCYSTEINASE-RXN (rxn33400_c), EC 3.3.1.1
   H2O + S-Adenosyl-homocysteine <=> Homocysteine + Adenosine  (cytosol)
   Genes: tgl:HFZ77_11390

7. 5-Methyltetrahydrofolate:L-homocysteine S-methyltransferase (rxn35345_c), EC 2.1.1.13
   5-Methyltetrahydrofolate + Homocysteine <=> L-Methionine + Tetrahydrofolate  (cytosol)
   Genes: tgl:HFZ77_01615 or dsh:Dshi_1073 or daa:AKL17_2636 or tgl:HFZ77_01310 or tgl:HFZ77_00780

8. Methionine Adenosyltransferase (rxn28979_c), EC 2.5.1.6
   H2O + ATP + L-Methionine => Phosphate + PPi + S-Adenosyl-L-methionine + H+  (cytosol)
   Genes: tgl:HFZ77_15080 or con:TQ29_13225

9. S-Methyl-5'-Thioadenosine:Phosphate S-Methyl-5-Thio-Alpha-D-Ribosyl-Transferase (rxn01022_c), EC 2.4.2.28
   methylthioribose-1-phosphate + Adenine => 5-Methylthioadenosine + Phosphate  (cytosol)
   Genes: tgl:HFZ77_07280 or thep:DYI95_005460 or thef:E1B22_09150 or tmr:Tmar_1098

10. Putrescine Aminopropyltransferase (rxn28988_c), EC 2.5.1.16
   S-Adenosylmethioninamine + Putrescine <=> Spermidine + H+ + 5-Methylthioadenosine  (cytosol)
   Genes: suam:BOO69_17030

11. S-Adenosylmethioninamine:Spermidine 3-Aminopropyltransferase (rxn34576_c), EC 2.5.1.16, 2.5.1.22
   Spermine + H+ + 5-Methylthioadenosine <=> Spermidine + S-Adenosylmethioninamine  (cytosol)
   Genes: suam:BOO69_17030

12. Homoserine O-Succinyltransferase (rxn33981_c), EC 2.3.1.46
   L-Homoserine + Succinyl-CoA => O-Succinyl-L-homoserine + CoA  (cytosol)
   Genes: rot:FIV09_03505 or tgl:HFZ77_01815

13. Acetyl-CoA:L-homoserine O-acetyltransferase (rxn01303_c), EC 2.3.1.31
   Acetyl-CoA + L-Homoserine => O-Acetyl-L-homoserine + CoA  (cytosol)
   Genes: rot:FIV09_03505 or tgl:HFZ77_01815

14. O-Acetyl-L-Homoserine:Hydrogen Sulfide S-(3-Amino-3-Carboxypropyl)Transferase (rxn35281_c), EC 2.5.1.49, 4.2.99.10
   H2S + O-Acetyl-L-homoserine => Acetate + Homocysteine  (cytosol)
   Genes: rpm:RSPPHO_02409 or tgl:HFZ77_18560

15. (R)-2-hydroxyacid:NAD+ oxidoreductase (rxn04934_c), EC 1.1.1.272, 1.1.1.337
   (2R)-3-Sulfolactate + NAD <=> NADH + H+ + 3-Sulfopyruvate  (cytosol)
   Genes: tgl:HFZ77_08425

16. L-Cysteate:2-oxoglutarate aminotransferase (rxn33740_c), EC 2.6.1.1
   L-Cysteate + 2-Oxoglutarate <=> 3-Sulfopyruvate + L-Glutamate  (cytosol)
   Genes: mev:Metev_1775 or aht:ANTHELSMS3_04101 or tgl:HFZ77_17250 or tgl:HFZ77_10385 or rpod:E0E05_14950

17. 3-Sulfino-L-Alanine:2-Oxoglutarate Aminotransferase (rxn33295_c), EC 2.6.1.1
   3-Sulfinoalanine + 2-Oxoglutarate <=> 3-Sulfinopyruvate + L-Glutamate  (cytosol)
   Genes: mev:Metev_1775 or aht:ANTHELSMS3_04101 or tgl:HFZ77_17250 or tgl:HFZ77_10385 or rpod:E0E05_14950

18. CGT (rxn34671_c), EC 2.6.1.1, 2.6.1.3
   Mercaptopyruvate + L-Glutamate <=> 2-Oxoglutarate + L-Cysteine  (cytosol)
   Genes: mev:Metev_1775 or aht:ANTHELSMS3_04101 or tgl:HFZ77_17250 or tgl:HFZ77_10385 or rpod:E0E05_14950

19. L-Cysteine Hydrogen-Sulfide-Lyase (Deaminating; Pyruvate-Forming) (rxn33352_c), EC 4.1.99.1, 4.4.1.1, 4.4.1.28
   L-Cysteine + H2O => NH3 + Pyruvate + H2S + H+  (cytosol)
   Genes: tgl:HFZ77_13665

20. Cysteine Synthase (rxn32343_c), EC 2.5.1.47, 2.5.1.65
   H2S + O-Acetyl-L-serine => Acetate + L-Cysteine  (cytosol)
   Genes: pfla:Pflav_073950 or pseg:D3H65_19375 or rua:D1823_01845 or tgl:HFZ77_00910

21. L-Serine hydro-lyase (deaminating) (rxn00426_c), EC 4.3.1.17
   L-Serine <=> Dehydroalanine + H2O  (cytosol)
   Genes: tgl:HFZ77_05630

22. Serine Acetyltransferase (rxn27109_c), EC 2.3.1.30
   Acetyl-CoA + L-Serine <=> CoA + O-Acetyl-L-serine  (cytosol)
   Genes: tgl:HFZ77_03080